A KEGG organism pathway
Organism: Candidatus Nitrosopumilus sediminis (Prokaryotes > Archaea > Nitrososphaerota > Nitrosopumilus)
Projected from a reference pathway through KEGG orthologs, so not all of it need apply to this organism.

## Reactions
Acetyl-CoA => Malonyl-CoA. ATP + Acetyl-CoA + HCO3- <=> ADP + Orthophosphate + Malonyl-CoA (R00742, EC 6.4.1.2). Catalysed by acetyl-CoA/propionyl-CoA carboxylase: NSED_01265; acetyl-CoA/propionyl-CoA carboxylase: NSED_01260; biotin carboxyl carrier protein: NSED_01270.
3-Oxopropanoate => 3-Hydroxypropanoate. 3-Hydroxypropanoate + NADP+ <=> 3-Oxopropanoate + NADPH + H+ (R09289, EC 1.1.1.-). Catalysed by malonic semialdehyde reductase: NSED_06440.
3-Hydroxypropionyl-CoA => Propenoyl-CoA. 3-Hydroxypropionyl-CoA <=> Propenoyl-CoA + H2O (R03045, EC 4.2.1.116). Catalysed by 3-hydroxypropionyl-coenzyme A dehydratase: NSED_07245.
Propanoyl-CoA => (S)-Methylmalonyl-CoA. ATP + Propanoyl-CoA + HCO3- <=> ADP + Orthophosphate + (S)-Methylmalonyl-CoA (R01859, EC 6.4.1.3). Catalysed by acetyl-CoA/propionyl-CoA carboxylase: NSED_01265; acetyl-CoA/propionyl-CoA carboxylase: NSED_01260; biotin carboxyl carrier protein: NSED_01270.
(S)-Methylmalonyl-CoA => (R)-Methylmalonyl-CoA. (R)-Methylmalonyl-CoA <=> (S)-Methylmalonyl-CoA (R02765, EC 5.1.99.1). Catalysed by methylmalonyl-CoA/ethylmalonyl-CoA epimerase: NSED_05435.
(R)-Methylmalonyl-CoA <=> Succinyl-CoA (R00833, EC 5.4.99.2). Catalysed by methylmalonyl-CoA mutase, N-terminal domain: NSED_05460; methylmalonyl-CoA mutase, C-terminal domain: NSED_05515.
Succinate <=> Fumarate. Quinone + Succinate <=> Hydroquinone + Fumarate (R02164, EC 1.3.5.1). Catalysed by succinate dehydrogenase flavoprotein subunit: NSED_01190; succinate dehydrogenase iron-sulfur subunit: NSED_01205; succinate dehydrogenase cytochrome b subunit: NSED_01195; succinate dehydrogenase membrane anchor subunit: NSED_01200.
4-Hydroxybutyryl-CoA => Crotonoyl-CoA. 4-Hydroxybutyryl-CoA <=> Crotonoyl-CoA + H2O (R10782, EC 4.2.1.120). Catalysed by 4-hydroxybutyryl-CoA dehydratase / vinylacetyl-CoA-Delta-isomerase: NSED_00835.
Crotonoyl-CoA => (S)-3-Hydroxybutanoyl-CoA. (S)-3-Hydroxybutanoyl-CoA <=> Crotonoyl-CoA + H2O (R03026, EC 4.2.1.17). Catalysed by enoyl-CoA hydratase / 3-hydroxyacyl-CoA dehydrogenase: NSED_06060.
(S)-3-Hydroxybutanoyl-CoA => Acetoacetyl-CoA. (S)-3-Hydroxybutanoyl-CoA + NAD+ <=> Acetoacetyl-CoA + NADH + H+ (R01975, EC 1.1.1.35). Catalysed by enoyl-CoA hydratase / 3-hydroxyacyl-CoA dehydrogenase: NSED_06060.
Acetoacetyl-CoA => Acetyl-CoA. 2 Acetyl-CoA <=> CoA + Acetoacetyl-CoA (R00238, EC 2.3.1.9). Catalysed by acetyl-CoA C-acetyltransferase: NSED_04630, NSED_08890.
Acetyl-CoA => Pyruvate. 2 Reduced ferredoxin + Acetyl-CoA + CO2 + 2 H+ <=> 2 Oxidized ferredoxin + Pyruvate + CoA (R01196, EC 1.2.7.11). Catalysed by 2-oxoglutarate/2-oxoacid ferredoxin oxidoreductase subunit alpha: NSED_02150; 2-oxoglutarate/2-oxoacid ferredoxin oxidoreductase subunit beta: NSED_02155.
Pyruvate => Phosphoenolpyruvate. ATP + Pyruvate + Orthophosphate <=> AMP + Phosphoenolpyruvate + Diphosphate (R00206, EC 2.7.9.1). Catalysed by pyruvate, orthophosphate dikinase: NSED_05420.
Oxaloacetate => (S)-Malate. (S)-Malate + NAD+ <=> Oxaloacetate + NADH + H+ (R00342, EC 1.1.1.37). Catalysed by malate dehydrogenase: NSED_01625, NSED_03450.
Succinate => Succinyl-CoA. ATP + Succinate + CoA <=> ADP + Orthophosphate + Succinyl-CoA (R00405, EC 6.2.1.5). Catalysed by succinyl-CoA synthetase alpha subunit: NSED_06510; succinyl-CoA synthetase beta subunit: NSED_06505.
Succinyl-CoA => 2-Oxoglutarate. 2 Reduced ferredoxin + Succinyl-CoA + CO2 + 2 H+ <=> 2 Oxidized ferredoxin + 2-Oxoglutarate + CoA (R01197, EC 1.2.7.11, 1.2.7.3). Catalysed by 2-oxoglutarate/2-oxoacid ferredoxin oxidoreductase subunit alpha: NSED_02150; 2-oxoglutarate/2-oxoacid ferredoxin oxidoreductase subunit beta: NSED_02155.
Isocitrate => cis-Aconitate. Isocitrate <=> cis-Aconitate + H2O (R01900, EC 4.2.1.3). Catalysed by aconitate hydratase: NSED_08165.
cis-Aconitate => Citrate. Citrate <=> cis-Aconitate + H2O (R01325, EC 4.2.1.3). Catalysed by aconitate hydratase: NSED_08165.
10-Formyltetrahydrofolate => 5,10-Methenyltetrahydrofolate. 5,10-Methenyltetrahydrofolate + H2O <=> 10-Formyltetrahydrofolate + H+ (R01655, EC 3.5.4.9). Catalysed by methylenetetrahydrofolate dehydrogenase (NADP+) / methenyltetrahydrofolate cyclohydrolase: NSED_06475.
5,10-Methenyltetrahydrofolate => 5,10-Methylenetetrahydrofolate. 5,10-Methylenetetrahydrofolate + NADP+ <=> 5,10-Methenyltetrahydrofolate + NADPH (R01220, EC 1.5.1.5). Catalysed by methylenetetrahydrofolate dehydrogenase (NADP+) / methenyltetrahydrofolate cyclohydrolase: NSED_06475.
3-Hydroxypropanoate => 3-Hydroxypropionyl-CoA. 3-Hydroxypropionyl-CoA + Orthophosphate + ADP <=> 3-Hydroxypropanoate + CoA + ATP (R03157, EC 6.2.1.-). Catalysed by 3-hydroxypropionyl-CoA synthetase (ADP-forming): NSED_07250.
4-Hydroxybutanoic acid => 4-Hydroxybutyryl-CoA. 4-Hydroxybutanoic acid + ATP + CoA <=> 4-Hydroxybutyryl-CoA + ADP + Orthophosphate (R10758, EC 6.2.1.56). Catalysed by 4-hydroxybutyrate---CoA ligase (ADP-forming): NSED_00830.
Acetate => Acetyl-CoA. ATP + Acetate + CoA <=> AMP + Diphosphate + Acetyl-CoA (R00235, EC 6.2.1.1). Catalysed by acetyl-CoA synthetase: NSED_04840, NSED_03630.

This pathway is Carbon fixation pathways in prokaryotes - Candidatus Nitrosopumilus sediminis.
KEGG pathway nir00720
Class: Metabolism > Energy metabolism

Carbon fixation is an important pathway for autotrophs living in various environments. Plants and cyanobacteria fix CO2 as organic compounds using solar energy mainly by the reductive pentose phosphate cycle (also called Calvin cycle, Calvin-Benson cycle, or Calvin-Benson-Bassham cycle). There are, at least, five additional carbon fixation pathways known to exist in autotrophic bacteria and archaea, which differ in reducing compounds, energy source, and oxygen sensitivity of enzymes. (i) The reductive citric acid cycle (Arnon-Buchanan cycle) is found in microaerophiles and anaerobes, such as green sulfur bacteria. In one complete turn of this cycle, four molecules of CO2 are fixed by the enzymes that are sensitive to oxygen, resulting in the production of one molecule of oxaloacetate, which is itself an intermediate of the cycle. (ii) The reductive acetyl-CoA pathway (Wood-Ljungdahl pathway) is found in strictly anaerobic bacteria and archaea (Proteobacteria, Planctomycetes, Spirochaetes, and Euryarchaeota), some of which are methane-forming. A bifunctional enzyme, carbon monoxide dehydrogenase/acetyl-CoA synthase, catalyzes the reactions from CO2 to CO and from CO2 to a methyl group, and then to generate acetyl-CoA. (iii) The 3-hydroxypropionate bicycle is found in some green non-sulphur bacteria of the family Chloroflexaceae. In one complete turn of this bicycle, three molecules of bicarbonate are converted into one molecule of pyruvate. In addition, this bicycle provides the secondary benefit of useful intermediates for biosynthesis: acetyl-CoA, glyoxylate, and succinyl-CoA. (iv) The hydroxypropionate-hydroxybutyrate cycle is found in aerobic Crenarchaeota, Acidianus, Metallosphaera, and Sulfolobales. Some of the intermediates and the carboxylation reactions are the same as in the 3-hydroxypropionate bicycle. One complete turn of this cycle generates two molecules of acetyl-CoA, one of which is reutilized in the the cycle and the other is removed for cell material biosynthesis. (v) The dicarboxylate-hydroxybutyrate cycle was named after its intermediates: succinate (a kind of dicarboxylate) and hydroxybutyrate. This cycle has been found only in Ignicoccus hospitals, a strictly anaerobic hyperthermophilic archaea. Recent genome study suggests that this cycle may exist in Desulfurococcales (to which Ignicoccus belongs) and Thermoproteales (a taxon close to the origin of archaea). The first half of the cycle, from acetyl-CoA to succinate-CoA, corresponds to the reductive citric acid cycle and the latter half of the cycle, from succinate-CoA to two molecules of acetyl-CoA, corresponds to the hydroxypropionate-hydroxybutyrate cycle.
